One subsystem of Corynebacterium-Pseudopelargi (paromita98/RECONSTRUCTION-OF-GENOME-SCALE-METABOLIC-MODEL), a genome-scale metabolic model of Corynebacterium pseudopelargi: 7 reactions and 2 genes.

- ATP + L-Glutamate + Dihydropteroate -> Phosphate + H+ + ADP + Dihydrofolate in the cytosol. 7,8-dihydropteroate:L-glutamate ligase (ADP-forming) (EC 6.3.2.12), no gene assigned.
- ATP + L-Glutamate + Tetrahydrofolate -> Phosphate + H+ + ADP + THF-L-glutamate in the cytosol. Tetrahydrofolate:L-glutamate gamma-ligase (ADP-forming) (EC 6.3.2.17), no gene assigned.
- ATP + Formate + Tetrahydrofolate -> Phosphate + ADP + 10-Formyltetrahydrofolate in the cytosol. Formate:tetrahydrofolate ligase (ADP-forming) (EC 6.3.4.3), encoded by NZ_CP033898_1_1203565_1205211.
- ATP + L-Glutamate + 10-Formyltetrahydrofolate -> Phosphate + H+ + ADP + 10-Formyl-THF-L-glutamate in the cytosol. 10-Formyltetrahydrofolate:L-glutamate ligase (ADP-forming) (EC 6.3.2.12), no gene assigned.
- ATP + L-Glutamate + 10-Formyl-THF-L-glutamate -> Phosphate + H+ + ADP + 10-Formyl-THF-polyglutamate in the cytosol. 10-Formyltetrahydrofolyl L-glutamate:L-glutamate gamma-ligase (ADP-forming) (EC 6.3.2.17), no gene assigned.
- H2O + Glycine + 5-10-Methylenetetrahydrofolate <-> L-Serine + Tetrahydrofolate in the cytosol. 5,10-Methylenetetrahydrofolate:glycine hydroxymethyltransferase (EC 2.1.2.1), encoded by NZ_CP033898_1_1576504_1575263.
- L-Serine + H4MPT -> H2O + Glycine + 5,10-Methylenetetrahydromethanopterin in the cytosol. 5,10-methylenetetrahydromethanopterin:glycine hydroxymethyltransferase (EC 2.1.2.1), encoded by NZ_CP033898_1_1576504_1575263.

Genes: NZ_CP033898_1_1203565_1205211, NZ_CP033898_1_1576504_1575263

Subsystem: folate polyglutamylation